A KEGG organism pathway
Organism: Methylovorus sp. MP688 (Prokaryotes > Bacteria > Betaproteobacteria > Methylovorus)
Genes are placed on KEGG's reference pathway by orthology. The organism may not use every step.

Reaction sequence 1:
1. Nitrate <=> Nitrite. Nitrite + Acceptor + H2O <=> Nitrate + Reduced acceptor (R00798, EC 1.7.99.-). Catalysed by assimilatory nitrate reductase catalytic subunit: MPQ_0362.
2. Nitrite => Ammonia. Ammonia + 3 NAD+ + 2 H2O <=> Nitrite + 3 NADH + 3 H+ (R00787, EC 1.7.1.4). Catalysed by nitrite reductase [NAD(P)H] small subunit: MPQ_0363; nitrite reductase [NAD(P)H] large subunit: nirB (MPQ_0366). Alternatively: Ammonia + 3 NADP+ + 2 H2O <=> Nitrite + 3 NADPH + 3 H+ (R00789, EC 1.7.1.4). Catalysed by nitrite reductase [NAD(P)H] small subunit: MPQ_0363; nitrite reductase [NAD(P)H] large subunit: nirB.

Further reactions:
  Ammonia => L-Glutamine. ATP + L-Glutamate + Ammonia <=> ADP + Orthophosphate + L-Glutamine (R00253, EC 6.3.1.2). Catalysed by glutamine synthetase: glnA (MPQ_0988), MPQ_2365, MPQ_2438.
  L-Glutamate <=> Ammonia. L-Glutamate + NADP+ + H2O <=> 2-Oxoglutarate + Ammonia + NADPH + H+ (R00248, EC 1.4.1.13). Catalysed by glutamate synthase (NADPH) large chain: MPQ_2746; glutamate synthase (NADPH) small chain: gltD (MPQ_2747).
  L-Glutamine => L-Glutamate. 2 L-Glutamate + NADP+ <=> L-Glutamine + 2-Oxoglutarate + NADPH + H+ (R00114, EC 1.4.1.13). Catalysed by glutamate synthase (NADPH) large chain: MPQ_2746; glutamate synthase (NADPH) small chain: gltD.
  CO2 => HCO3-. HCO3- + H+ <=> CO2 + H2O (R10092, EC 4.2.1.1). Catalysed by carbonic anhydrase: cynT (MPQ_0512), MPQ_0585.
  Formamide => Ammonia + Formate. Formamide + H2O <=> Formate + Ammonia (R00524, EC 3.5.1.49). Catalysed by formamidase: MPQ_0731.

Other genes on the map:
  narK (MPQ_0365): nitrite transporter [K02575]
  MPQ_0372: nitrate transporter periplasmic component [K15576]
  MPQ_0371: nitrate ABC transporter, inner membrane subunit [K15577]
  MPQ_0370: nitrate ABC transporter, ATPase subunits C and D [K15578; EC 7.3.2.4]

This pathway is Nitrogen metabolism - Methylovorus sp. MP688.
KEGG pathway mep00910
Class: Metabolism > Energy metabolism

Modules complete in this genome:
  Assimilatory nitrate reduction, nitrate => ammonia (M00531)
